Organism: Erigeron canadensis
Source: MapMan bin assignment (PLAZA 5.0)

Condensin I/II complex (2):
ECA246G4217, ECA234G3187

Condensin I complex (4):
ECA236G1051, ECA236G3238, ECA238G2923, ECA240G1119

Condensin II complex (3):
ECA232G2303, ECA232G4578, ECA246G1739

MapMan bin: Cell cycle organisation > mitosis and meiosis > chromatin condensation
Identifier: 13.3.1
Parent bin: Cell cycle organisation > mitosis and meiosis
Child terms with annotated genes: Cell cycle organisation > mitosis and meiosis > chromatin condensation > condensin I/II complex (2); Cell cycle organisation > mitosis and meiosis > chromatin condensation > condensin I complex (4); Cell cycle organisation > mitosis and meiosis > chromatin condensation > condensin II complex (3)
